Biotin biosynthesis in Aquimarina aggregata

Class: Cofactor biosynthesis. Proteins placed by automatic annotation (unreviewed entries).

Sub-pathway: 7,8-diaminononanoate from 8-amino-7-oxononanoate (SAM route)
Step 1 of 1: adenosylmethionine--8-amino-7-oxononanoate transaminase (EC 2.6.1.62). Genes: bioA (AWE51_09325, A0A162ZJ79)
  (8S)-8-amino-7-oxononanoate + S-adenosyl-L-methionine = S-adenosyl-4-methylsulfanyl-2-oxobutanoate + (7R,8S)-7,8-diammoniononanoate [RHEA:16861]

Sub-pathway: biotin from 7,8-diaminononanoate
Step 1 of 2: dethiobiotin synthase (EC 6.3.3.3). Genes: bioD (AWE51_09315, A0A162F9F4)
  (7R,8S)-7,8-diammoniononanoate + CO2 + ATP = (4R,5S)-dethiobiotin + ADP + phosphate + 3 H(+) [RHEA:15805]
Step 2 of 2: biotin synthase (EC 2.8.1.6). Genes: bioB (AWE51_09350, A0A162ZJC9)
  (4R,5S)-dethiobiotin + (sulfur carrier)-SH + 2 reduced [2Fe-2S]-[ferredoxin] + 2 S-adenosyl-L-methionine = (sulfur carrier)-H + biotin + 2 5'-deoxyadenosine + 2 L-methionine + 2 oxidized [2Fe-2S]-[ferredoxin] [RHEA:22060]
